Pathway: Protein processing in endoplasmic reticulum - Blastomyces gilchristii
KEGG pathway bgh04141
Organism: Blastomyces gilchristii (Eukaryotes > Fungi > Ascomycetes > Eurotiomycetes)
Derived from the reference map by orthology, which does not show that the pathway is active here.
Class: Genetic Information Processing > Folding, sorting and degradation

[Interactions and regulation (reference wiring, genes placed by orthology)]
  Key: -> activation, -| inhibition, => induced expression, =| repressed expression, --- binding, -+- dissociation, ..> indirect effect, -/- lost interaction, ... state change.
  BDBG_04785 [SEC13]/BDBG_05540 [SEC31] --- BDBG_09445 [SEC23]/BDBG_00308 [SEC24]/BDBG_02460 [SEC24]; BDBG_08998 [SAR1]
  BDBG_04204 [ERO1LB] -> BDBG_05396 [PDIA1] group (BDBG_05396 [PDIA1], BDBG_07825 [PDIA6], BDBG_09047 [PDIA6], BDBG_09222 [EPS1])
  BDBG_08417 [BCAP31] --- BDBG_08505 [SEC61A]/BDBG_09085 [SEC61B]/BDBG_00783 [SEC61G]
  BDBG_06826 [UBXN1_4]/BDBG_01348 [NSFL1C] --- BDBG_08359 [VCP]
  BDBG_04490 [NPLOC4] --- BDBG_08359 [VCP]; BDBG_05801 [UFD1]
  BDBG_02782 [EIF2AK3] -> BDBG_06604 [EIF2S1] (phosphorylation)

[Genes]
  BDBG_08505: protein transporter SEC61 subunit alpha [K10956]
  BDBG_09085: protein transporter SEC61 subunit beta [K09481]
  BDBG_00783: protein transporter Sec61 subunit gamma [K07342]
  BDBG_05562: translocation protein Sec62 [K12275]
  BDBG_08404: translocation protein SEC63 [K09540]
  BDBG_05445: oligosaccharyl transferase complex subunit OST4 [K12666]
  BDBG_00521: oligosaccharyltransferase subunit ribophorin II [K12667]
  BDBG_04603: oligosaccharyl transferase complex subunit OST4 [K12668]
  BDBG_09492: oligosaccharyl transferase subunit [K12669]
  BDBG_01203: oligosaccharyl transferase complex subunit OST4 [K12670]
  BDBG_04234: dolichyl-diphosphooligosaccharide-protein glycosyltransferase [K07151; EC 2.4.99.18]
  BDBG_05285: mannosyl-oligosaccharide glucosidase [K01228; EC 3.2.1.106]
  BDBG_03101: hypoxia up-regulated 1 [K09486]
  BDBG_02130: glucose-regulated protein [K09490; EC 5.6.1.10]
  BDBG_08993: DnaJ like subfamily C member 3 [K09523]
  BDBG_08135: DnaJ domain-containing protein [K14002]
  BDBG_01360: alpha 1,3-glucosidase [K05546; EC 3.2.1.207]
  BDBG_07049: protein kinase C substrate 80K-H [K08288]
  BDBG_02250: calnexin [K08054]
  BDBG_00359: class I alpha-mannosidase [K01230; EC 3.2.1.113]
  BDBG_00414: glycosyl hydrolase family 47 protein [K01230; EC 3.2.1.113]
  BDBG_02785: mannosyl-oligosaccharide alpha-1,2-mannosidase [K01230; EC 3.2.1.113]
  BDBG_06460: mannosyl-oligosaccharide alpha-1,2-mannosidase [K01230; EC 3.2.1.113]
  BDBG_06657: glycosyl hydrolase family 47 protein [K01230; EC 3.2.1.113]
  BDBG_01802: mannosyl-oligosaccharide alpha-1,2-mannosidase [K23741; EC 3.2.1.209]
  BDBG_03796: mannosyl-oligosaccharide alpha-1,2-mannosidase [K23741; EC 3.2.1.209]
  BDBG_05663: lectin, mannose-binding 2 [K10082]
  BDBG_02803: lectin family integral membrane protein [K10080]
  BDBG_08998: small COPII coat GTPase sar1 [K07953; EC 3.6.5.-]
  BDBG_04785: protein transporter SEC13 [K14004]
  BDBG_05540: protein transporter SEC31 [K14005]
  BDBG_09445: protein transporter SEC23 [K14006]
  BDBG_00308: protein transporter SEC24 [K14007]
  BDBG_02460: Sec23/Sec24 family protein [K14007]
  BDBG_00453: UGGG2_ UDP-glucose:glycoprotein glucosyltransferase 2 [K11718; EC 2.4.1.-]
  BDBG_05396: protein disulfide-isomerase A1 [K09580; EC 5.3.4.1]
  BDBG_07825: protein disulfide-isomerase A6 [K09584; EC 5.3.4.1]
  BDBG_09047: protein disulfide-isomerase [K09584; EC 5.3.4.1]
  BDBG_09222: protein disulfide-isomerase [K13996; EC 5.3.4.1]
  BDBG_04204: oxidoreductin [K10976; EC 1.8.4.-]
  BDBG_04242: misfolded glycoproteins degradation protein Yos9 [K10088]
  BDBG_08417: BAP31 domain-containing protein [K14009]
  BDBG_05242: ER-associated proteolytic system protein Der1 [K13989]
  BDBG_06826: UBX domain-containing protein [K24348]
  BDBG_01348: p47 protein [K14012]
  BDBG_08359: cell division control protein 48 [K13525]
  BDBG_04490: nuclear protein localization protein 4 [K14015]
  BDBG_05801: ubiquitin fusion degradation protein Ufd1 [K14016]
  BDBG_00976: heat shock protein SSB1 [K03283]
  BDBG_06063: hsp70-like protein [K03283]
  BDBG_02694: DnaJ domain-containing protein [K09503]
  BDBG_09009: DnaJ like subfamily A member 2, variant [K09503]
  BDBG_02608: DnaJ like subfamily B member 12 [K09518]
  BDBG_04531: heat shock protein 90 [K04079]
  BDBG_07761: hsp70-like protein [K09562]
  BDBG_07482: uncharacterized protein [K13993]
  BDBG_00935: polyubiquitin binding protein [K14018]
  BDBG_04066: UV excision repair protein Rad23 [K10839]
  BDBG_05239: deubiquitination-protection protein dph1 [K04523]
  BDBG_07195: peptide-N4-(N-acetyl-beta- glucosaminyl)asparagine amidase [K01456; EC 3.5.1.52]
  BDBG_02607: ubiquitin conjugation factor E4 B [K10597; EC 2.3.2.27]
  BDBG_02782: PEK protein kinase [K08860; EC 2.7.11.1]
  BDBG_06604: translation initiation factor 2 subunit 1 [K03237]
  BDBG_03970: IRE protein kinase [K08852; EC 2.7.11.1, 3.1.26.-]
  BDBG_08084: RING finger membrane protein [K10661; EC 2.3.2.27]
  BDBG_09137: ubiquitin-conjugating enzyme E2 J2 [K04554; EC 2.3.2.23]
  BDBG_05781: ubiquitin-conjugating enzyme E2 15 [K10575; EC 2.3.2.23]
  BDBG_01274: ubiquitin-conjugating enzyme E2-18 kDa [K04555; EC 2.3.2.23]
  BDBG_07358: protein neuralized [K14022]
  BDBG_04286: RING finger protein [K10601; EC 2.3.2.27]
  BDBG_08425: ubiquitin-protein ligase Sel1/Ubx2 [K14026]
  BDBG_07279: STIP1 likey and U-box containing protein 1 [K09561; EC 2.3.2.27]
  BDBG_06755: ubiquitin-conjugating enzyme E2-16 kDa [K06689; EC 2.3.2.23]
  BDBG_08548: RING-box protein 1 [K03868; EC 2.3.2.32]
  BDBG_03785: Cullin 1 [K03347]
  BDBG_08514: E3 ubiquitin ligase complex SCF subunit sconC [K03094]
